Organism: Cellulomonas fimi ATCC 484, genome GCF_000212695.1 (Actinomycetota); 17 of 20 orthologous groups of one pathway present.

- PurF, Glutamine phosphoribosylpyrophosphate amidotransferase (COG0034; EC 2.4.2.14): CELF_RS16060 (WP_013772319.1, 515 aa)
- PurD, Phosphoribosylamine-glycine ligase (COG0151; EC 6.3.4.13): CELF_RS21250 (WP_013772369.1, 431 aa)
- PurN, Folate-dependent phosphoribosylglycinamide formyltransferase (COG0299; EC 2.1.2.2): CELF_RS20150 (WP_013770278.1, 226 aa)
- PurU, Formyltetrahydrofolate hydrolase (COG0788; EC 3.5.1.10): CELF_RS05680 (WP_013770289.1, 291 aa)
- PurL1, Phosphoribosylformylglycinamidine (FGAM) synthase, synthetase domain (COG0046; EC 6.3.5.3): CELF_RS16095 (WP_013772326.1, 790 aa)
- PurL2, Phosphoribosylformylglycinamidine (FGAM) synthase, glutamine amidotransferase domain (COG0047; EC 6.3.5.3): CELF_RS16250 (WP_013772357.1, 231 aa)
- PurS, Phosphoribosylformylglycinamidine (FGAM) synthase, PurS subunit (COG1828; EC 6.3.5.3): CELF_RS16255 (WP_013772358.1, 87 aa)
- PurM, Phosphoribosylaminoimidazole (AIR) synthetase (COG0150; EC 6.3.3.1): CELF_RS16055 (WP_013772318.1, 373 aa)
- PurK, Phosphoribosylaminoimidazole carboxylase (NCAIR synthetase) (COG0026; EC 6.3.4.18): CELF_RS12740 (WP_013771674.1, 388 aa)
- PurE, Phosphoribosylcarboxyaminoimidazole (NCAIR) mutase (COG0041; EC 5.4.99.18): CELF_RS12735 (WP_013771673.1, 178 aa)
- PurC, Phosphoribosylaminoimidazole-succinocarboxamide (SAICAR) synthase (COG0152; EC 6.3.2.6): CELF_RS21245 (WP_126297863.1, 307 aa)
- PurB, Adenylosuccinate lyase (COG0015; EC 4.3.2.2): CELF_RS01205 (WP_041553679.1, 485 aa)
- PurH, Phosphoribosylaminoimidazolecarboxamide formyltransferase (AICAR transformylase) (COG0138; EC 2.1.2.3): CELF_RS05630 (WP_013770279.1, 535 aa)
- PurA, Adenylosuccinate synthase (COG0104; EC 6.3.4.4): CELF_RS16340 (WP_013772374.1, 428 aa)
- GuaB, IMP dehydrogenase/GMP reductase (COG0516; EC 1.1.1.205): CELF_RS05405 (WP_013770234.1, 504 aa), CELF_RS05420 (WP_013770237.1, 374 aa), CELF_RS10780 (WP_013771287.1, 484 aa)
- GuaA1, GMP synthase, glutamine amidotransferase domain (COG0518; EC 6.3.5.2): CELF_RS03230 (WP_013769817.1, 249 aa), CELF_RS05520 (WP_013770257.1, 527 aa), CELF_RS10785 (WP_232014227.1, 231 aa), CELF_RS13525 (WP_013771833.1, 244 aa)
- GuaA2, GMP synthase, PP-ATPase domain/subunit (COG0519; EC 6.3.5.2): CELF_RS05520 (WP_013770257.1, 527 aa)
Not found in this genome: PurT (COG0027), PurP (COG1759), PurO (COG3363)

Pathway or system: Purine biosynthesis.
